# Polycomb repressive complex - Penicillium oxalicum
KEGG pathway pou03083
Organism: Penicillium oxalicum (Eukaryotes > Fungi > Ascomycetes > Eurotiomycetes)
Projected from a reference pathway through KEGG orthologs, so not all of it need apply to this organism.
Only part of this genome's gene assignments is listed here.
Class: Genetic Information Processing > Chromosome

[Genes]
  POX_b02648: Histone deacetylase RPD3 [K06067; EC 3.5.1.98]
  POX_g09066: Ubiquitin-conjugating enzyme [K06689; EC 2.3.2.23]
  POX_h09503: JmjC domain-containing histone demethylation protein 1 [K10276; EC 1.14.11.27]
  POX_a00520: Ubiquitin carboxyl-terminal hydrolase 21 [K11838; EC 3.4.19.12]
  POX_f07474: Pre-rRNA-processing protein ipi1 [K14827]
